Organism: Niabella drilacis. Proteins placed by automatic annotation (unreviewed entries).

Sub-pathway: D-ribose 5-phosphate from D-ribulose 5-phosphate (non-oxidative stage)
Step 1 of 1: ribose-5-phosphate isomerase (EC 5.3.1.6). Genes: rpiA (SAMN04487894_103377, A0A1G6NTL3)
  aldehydo-D-ribose 5-phosphate = D-ribulose 5-phosphate [RHEA:14657]

Sub-pathway: D-ribulose 5-phosphate from D-glucose 6-phosphate (oxidative stage)
Step 1 of 3: glucose-6-phosphate dehydrogenase (NADP(+)) (EC 1.1.1.49); glucose-6-phosphate dehydrogenase [NAD(P)(+)] (EC 1.1.1.363). Genes: zwf (SAMN04487894_104269, A0A1G6Q540), zwf (SAMN04487894_110107, A0A1G6VRT8)
  D-glucose 6-phosphate + NADP(+) = 6-phospho-D-glucono-1,5-lactone + NADPH + H(+) [RHEA:15841]
Step 2 of 3: 6-phosphogluconolactonase (EC 3.1.1.31). Genes: pgl (SAMN04487894_104268, A0A1G6Q5L0)
  6-phospho-D-glucono-1,5-lactone + H2O = 6-phospho-D-gluconate + H(+) [RHEA:12556]
Step 3 of 3: phosphogluconate dehydrogenase (NADP(+)-dependent, decarboxylating) (EC 1.1.1.44). Genes: SAMN04487894_104270 (A0A1G6Q419), SAMN04487894_13317 (A0A1G7BTN3)
  6-phospho-D-gluconate + NADP(+) = D-ribulose 5-phosphate + CO2 + NADPH [RHEA:10116]

Pathway: pentose phosphate pathway (carbohydrate degradation) in Niabella drilacis.
